Pathway: Phenylalanine metabolism - Oxalobacter aliiformigenes
KEGG pathway oal00360
Organism: Oxalobacter aliiformigenes (Prokaryotes > Bacteria > Betaproteobacteria > Oxalobacter)
Derived from the reference map by orthology, which does not show that the pathway is active here.
Class: Metabolism > Amino acid metabolism

[Reactions]
  Phenylpyruvate <=> L-Phenylalanine. L-Phenylalanine + 2-Oxoglutarate <=> Phenylpyruvate + L-Glutamate (R00694, EC 2.6.1.57, 2.6.1.9). Catalysed by histidinol-phosphate aminotransferase: hisC (NB647_00665), hisC (NB647_09625); aromatic-amino-acid transaminase: NB647_07635.
  D-Phenylalanine => Phenylpyruvate. D-Phenylalanine + H2O + Quinone <=> Phenylpyruvate + Ammonia + Hydroquinone (R01374, EC 1.4.5.1). Catalysed by D-amino-acid dehydrogenase: NB647_02035.
